EMBL GEMs Microvirga guangxiensis CGMCC 1 7666: Cell Envelope Biosynthesis
Organism: Microvirga guangxiensis CGMCC 1 7666
133 reactions and 49 genes.
The model file names no subsystems; reactions are grouped by the subsystem or pathway that their identifiers have in BiGG, VMH, KEGG or MetaCyc, so a group may be only a fragment of its pathway.

- Acetoacetyl-ACP + H+ + NADPH ⇌ (3R)-3-Hydroxyacyl-[acyl-carrier protein] + NADP+ in the cytosol. 3-oxoacyl-[acyl-carrier-protein] reductase (n-C4:0) (EC 1.1.1.100), encoded by WP_091128036.1 or WP_091128455.1 or WP_091135616.1 or WP_091138141.1.
- (3R)-3-Hydroxyacyl-[acyl-carrier protein] → But-2-enoyl-[acyl-carrier protein] + H2O in the cytosol. 3-hydroxyacyl-[acyl-carrier-protein] dehydratase (n-C4:0) (EC 4.2.1.58), encoded by WP_091130389.1 or WP_091133474.1.
- But-2-enoyl-[acyl-carrier protein] + H+ + NADH → Butyryl-ACP (n-C4:0ACP) + NAD+ in the cytosol. Enoyl-[acyl-carrier-protein] reductase (NADH) (n-C4:0) (EC 2.3.1.-), encoded by WP_091133473.1 or WP_091135474.1.
- Butyryl-ACP (n-C4:0ACP) + H+ + Malonyl-[acyl-carrier protein] → 3-Oxohexanoyl-[acyl-carrier protein] + Acyl carrier protein + CO2 in the cytosol. 3-oxoacyl-[acyl-carrier-protein] synthase (n-C6:0) (EC 2.3.1.86), encoded by WP_091128451.1 or WP_091132481.1 or WP_091134585.1 or WP_091135100.1.
- 3-Oxohexanoyl-[acyl-carrier protein] + H+ + NADPH ⇌ (R)-3-Hydroxyhexanoyl-[acyl-carrier protein] + NADP+ in the cytosol. 3-oxoacyl-[acyl-carrier-protein] reductase (n-C6:0) (EC 2.3.1.86), encoded by WP_091128036.1 or WP_091128455.1 or WP_091135616.1 or WP_091138141.1.
- (R)-3-Hydroxyhexanoyl-[acyl-carrier protein] → H2O + Trans-Hex-2-enoyl-[acyl-carrier protein] in the cytosol. 3-hydroxyacyl-[acyl-carrier-protein] dehydratase (n-C6:0) (EC 4.2.1.59), encoded by WP_091130389.1 or WP_091133474.1.
- H+ + NADH + Trans-Hex-2-enoyl-[acyl-carrier protein] → Hexanoyl-ACP (n-C6:0ACP) + NAD+ in the cytosol. Enoyl-[acyl-carrier-protein] reductase (NADH) (n-C6:0) (EC 2.3.1.-), encoded by WP_091133473.1 or WP_091135474.1.
- H+ + Hexanoyl-ACP (n-C6:0ACP) + Malonyl-[acyl-carrier protein] → 3-Oxooctanoyl-[acyl-carrier protein] + Acyl carrier protein + CO2 in the cytosol. 3-oxoacyl-[acyl-carrier-protein] synthase (n-C8:0) (EC 2.3.1.86), encoded by WP_091128451.1 or WP_091132481.1 or WP_091134585.1 or WP_091135100.1.
- 3-Oxooctanoyl-[acyl-carrier protein] + H+ + NADPH ⇌ (R)-3-Hydroxyoctanoyl-[acyl-carrier protein] + NADP+ in the cytosol. 3-oxoacyl-[acyl-carrier-protein] reductase (n-C8:0) (EC 2.3.1.86), encoded by WP_091128036.1 or WP_091128455.1 or WP_091135616.1 or WP_091138141.1.
- (R)-3-Hydroxyoctanoyl-[acyl-carrier protein] → H2O + Trans-Oct-2-enoyl-[acyl-carrier protein] in the cytosol. 3-hydroxyacyl-[acyl-carrier-protein] dehydratase (n-C8:0) (EC 4.2.1.59), encoded by WP_091130389.1 or WP_091133474.1.
- H+ + NADH + Trans-Oct-2-enoyl-[acyl-carrier protein] → NAD+ + Octanoyl-ACP (n-C8:0ACP) in the cytosol. Enoyl-[acyl-carrier-protein] reductase (NADH) (n-C8:0) (EC 2.3.1.-), encoded by WP_091133473.1 or WP_091135474.1.
- H+ + Malonyl-[acyl-carrier protein] + Octanoyl-ACP (n-C8:0ACP) → 3-Oxodecanoyl-[acyl-carrier protein] + Acyl carrier protein + CO2 in the cytosol. 3-oxoacyl-[acyl-carrier-protein] synthase (n-C10:0) (EC 2.3.1.86), encoded by WP_091128451.1 or WP_091132481.1 or WP_091134585.1 or WP_091135100.1.
- 3-Oxodecanoyl-[acyl-carrier protein] + H+ + NADPH ⇌ (R)-3-Hydroxydecanoyl-[acyl-carrier protein] + NADP+ in the cytosol. 3-oxoacyl-[acyl-carrier-protein] reductase (n-C10:0) (EC 2.3.1.86), encoded by WP_091128036.1 or WP_091128455.1 or WP_091135616.1 or WP_091138141.1.
- (R)-3-Hydroxydecanoyl-[acyl-carrier protein] → H2O + Trans-Dec-2-enoyl-[acyl-carrier protein] in the cytosol. 3-hydroxyacyl-[acyl-carrier-protein] dehydratase (n-C10:0) (EC 4.2.1.59), encoded by WP_091130389.1 or WP_091133474.1.
- H+ + NADH + Trans-Dec-2-enoyl-[acyl-carrier protein] → Decanoyl-ACP (n-C10:0ACP) + NAD+ in the cytosol. Enoyl-[acyl-carrier-protein] reductase (NADH) (n-C10:0) (EC 2.3.1.-), encoded by WP_091133473.1 or WP_091135474.1.
- Decanoyl-ACP (n-C10:0ACP) + H+ + Malonyl-[acyl-carrier protein] → 3-Oxododecanoyl-[acyl-carrier protein] + Acyl carrier protein + CO2 in the cytosol. 3-oxoacyl-[acyl-carrier-protein] synthase (n-C12:0) (EC 2.3.1.86), encoded by WP_091128451.1 or WP_091132481.1 or WP_091134585.1 or WP_091135100.1.
- 3-Oxododecanoyl-[acyl-carrier protein] + H+ + NADPH ⇌ (R)-3-Hydroxydodecanoyl-[acyl-carrier protein] + NADP+ in the cytosol. 3-oxoacyl-[acyl-carrier-protein] reductase (n-C12:0) (EC 2.3.1.86), encoded by WP_091128036.1 or WP_091128455.1 or WP_091135616.1 or WP_091138141.1.
- (R)-3-Hydroxydodecanoyl-[acyl-carrier protein] → H2O + Trans-Dodec-2-enoyl-[acyl-carrier protein] in the cytosol. 3-hydroxyacyl-[acyl-carrier-protein] dehydratase (n-C12:0) (EC 4.2.1.59), encoded by WP_091130389.1 or WP_091133474.1.
- H+ + NADH + Trans-Dodec-2-enoyl-[acyl-carrier protein] → Dodecanoyl-ACP (n-C12:0ACP) + NAD+ in the cytosol. Enoyl-[acyl-carrier-protein] reductase (NADH) (n-C12:0) (EC 2.3.1.-), encoded by WP_091133473.1 or WP_091135474.1.
- Dodecanoyl-ACP (n-C12:0ACP) + H+ + Malonyl-[acyl-carrier protein] → 3-Oxotetradecanoyl-[acyl-carrier protein] + Acyl carrier protein + CO2 in the cytosol. 3-oxoacyl-[acyl-carrier-protein] synthase (n-C14:0) (EC 2.3.1.86), encoded by WP_091128451.1 or WP_091132481.1 or WP_091134585.1 or WP_091135100.1.
- 3-Oxotetradecanoyl-[acyl-carrier protein] + H+ + NADPH ⇌ (R)-3-Hydroxytetradecanoyl-[acyl-carrier protein] + NADP+ in the cytosol. 3-oxoacyl-[acyl-carrier-protein] reductase (n-C14:0) (EC 2.3.1.86), encoded by WP_091128036.1 or WP_091128455.1 or WP_091135616.1 or WP_091138141.1.
- (R)-3-Hydroxytetradecanoyl-[acyl-carrier protein] → H2O + Trans-Tetradec-2-enoyl-[acyl-carrier protein] in the cytosol. 3-hydroxyacyl-[acyl-carrier-protein] dehydratase (n-C14:0) (EC 4.2.1.59), encoded by WP_091130389.1 or WP_091133474.1.
- H+ + NADH + Trans-Tetradec-2-enoyl-[acyl-carrier protein] → Myristoyl-ACP (n-C14:0ACP) + NAD+ in the cytosol. Enoyl-[acyl-carrier-protein] reductase (NADH) (n-C14:0) (EC 2.3.1.-), encoded by WP_091133473.1 or WP_091135474.1.
- H+ + Malonyl-[acyl-carrier protein] + Myristoyl-ACP (n-C14:0ACP) → 3-Oxohexadecanoyl-[acyl-carrier protein] + Acyl carrier protein + CO2 in the cytosol. 3-oxoacyl-[acyl-carrier-protein] synthase (n-C16:0) (EC 2.3.1.86), encoded by WP_091128451.1 or WP_091132481.1 or WP_091134585.1 or WP_091135100.1.
- 3-Oxohexadecanoyl-[acyl-carrier protein] + H+ + NADPH ⇌ R-3-hydroxypalmitoyl-[acyl-carrier protein] + NADP+ in the cytosol. 3-oxoacyl-[acyl-carrier-protein] reductase (n-C16:0) (EC 2.3.1.86), encoded by WP_091128036.1 or WP_091128455.1 or WP_091135616.1 or WP_091138141.1.
- R-3-hydroxypalmitoyl-[acyl-carrier protein] → H2O + Trans-Hexadec-2-enoyl-[acyl-carrier protein] in the cytosol. 3-hydroxyacyl-[acyl-carrier-protein] dehydratase (n-C16:0) (EC 4.2.1.59), encoded by WP_091130389.1 or WP_091133474.1.
- H+ + NADH + Trans-Hexadec-2-enoyl-[acyl-carrier protein] → NAD+ + Palmitoyl-ACP (n-C16:0ACP) in the cytosol. Enoyl-[acyl-carrier-protein] reductase (NADH) (n-C16:0) (EC 1.3.1.9), encoded by WP_091133473.1 or WP_091135474.1.
- H+ + Malonyl-[acyl-carrier protein] + Palmitoyl-ACP (n-C16:0ACP) → 3-Oxooctadecanoyl-[acyl-carrier protein] + Acyl carrier protein + CO2 in the cytosol. 3-oxoacyl-[acyl-carrier-protein] synthase (n-C18:0) (EC 2.3.1.41), encoded by WP_091128451.1 or WP_091132481.1 or WP_091134585.1 or WP_091135100.1.
- 3-Oxooctadecanoyl-[acyl-carrier protein] + H+ + NADPH ⇌ (R)-3-Hydroxyoctadecanoyl-[acyl-carrier protein] + NADP+ in the cytosol. 3-oxoacyl-[acyl-carrier-protein] reductase (n-C18:0) (EC 1.1.1.100), encoded by WP_091128036.1 or WP_091128455.1 or WP_091135616.1 or WP_091138141.1.
- (R)-3-Hydroxyoctadecanoyl-[acyl-carrier protein] → H2O + Trans-octadec-2-enoyl-[acyl-carrier protein] in the cytosol. 3-hydroxyacyl-[acyl-carrier-protein] dehydratase (n-C18:0) (EC 4.2.1.61), encoded by WP_091130389.1 or WP_091133474.1.
- H+ + NADH + Trans-octadec-2-enoyl-[acyl-carrier protein] → NAD+ + Octadecanoyl-ACP (n-C18:0ACP) in the cytosol. Enoyl-[acyl-carrier-protein] reductase (NADH) (n-C18:0) (EC 1.3.1.9), encoded by WP_091133473.1 or WP_091135474.1.
- H+ + NADPH + Trans-octadec-2-enoyl-[acyl-carrier protein] → NADP+ + Octadecanoyl-ACP (n-C18:0ACP) in the cytosol. Enoyl-[acyl-carrier-protein] reductase (NADPH) (n-C18:0) (EC 1.3.1.10), encoded by WP_091133473.1 or WP_091135474.1.
- Acyl carrier protein + ATP + Tetradecanoate (n-C14:0) → AMP + Myristoyl-ACP (n-C14:0ACP) + Diphosphate in the cytosol. Acyl-[acyl-carrier-protein] synthetase (n-C14:0) (EC 6.2.1.20), encoded by WP_091137042.1 or WP_091139140.1 or (WP_009764365.1 and WP_091139140.1).
- Acyl carrier protein + ATP + Tetradecenoate (n-C14:1) → AMP + Diphosphate + Cis-tetradec-7-enoyl-[acyl-carrier protein] (n-C14:1) in the cytosol. Acyl-[acyl-carrier-protein] synthetase  (n-C14:1) (EC 6.2.1.20), encoded by WP_091137042.1 or WP_091139140.1 or (WP_009764365.1 and WP_091139140.1).
- H+ + Malonyl-[acyl-carrier protein] + Cis-tetradec-7-enoyl-[acyl-carrier protein] (n-C14:1) → 3-oxo-cis-palm-9-eoyl-[acyl-carrier protein] + Acyl carrier protein + CO2 in the cytosol. 3-oxoacyl-[acyl-carrier-protein] synthase (n-C16:1) (EC 2.3.1.41), encoded by WP_091128451.1 or WP_091132481.1 or WP_091134585.1 or WP_091135100.1.
- 3-oxo-cis-palm-9-eoyl-[acyl-carrier protein] + H+ + NADPH → (R)-3-hydroxy-cis-palm-9-eoyl-[acyl-carrier protein] + NADP+ in the cytosol. 3-oxoacyl-[acyl-carrier-protein] reductase (n-C16:1) (EC 1.1.1.100), encoded by WP_091128036.1 or WP_091128455.1 or WP_091135616.1 or WP_091138141.1.
- (R)-3-hydroxy-cis-palm-9-eoyl-[acyl-carrier protein] → H2O + Trans-3-cis-9-palmitoleoyl-[acyl-carrier protein] in the cytosol. 3-hydroxyacyl-[acyl-carrier-protein] dehydratase (n-C16:1) (EC 4.2.1.61), encoded by WP_091130389.1 or WP_091133474.1.
- H+ + NADH + Trans-3-cis-9-palmitoleoyl-[acyl-carrier protein] → Cis-hexadec-9-enoyl-[acyl-carrier protein] (n-C16:1) + NAD+ in the cytosol. Enoyl-[acyl-carrier-protein] reductase (NADH) (n-C16:1) (EC 1.3.1.9), encoded by WP_091133473.1 or WP_091135474.1.
- H+ + Cis-hexadec-9-enoyl-[acyl-carrier protein] (n-C16:1) + Malonyl-[acyl-carrier protein] → 3-oxo-cis-vacc-11-enoyl-[acyl-carrier protein] + Acyl carrier protein + CO2 in the cytosol. 3-oxoacyl-[acyl-carrier-protein] synthase (n-C18:1) (EC 2.3.1.179), encoded by WP_091128451.1 or WP_091132481.1 or WP_091134585.1 or WP_091135100.1.
- 3-oxo-cis-vacc-11-enoyl-[acyl-carrier protein] + H+ + NADPH → (R)-3-hydroxy-cis-vacc-11-enoyl-[acyl-carrier protein] + NADP+ in the cytosol. 3-oxoacyl-[acyl-carrier-protein] reductase (n-C18:1) (EC 1.1.1.100), encoded by WP_091128036.1 or WP_091128455.1 or WP_091135616.1 or WP_091138141.1.
- (R)-3-hydroxy-cis-vacc-11-enoyl-[acyl-carrier protein] → H2O + Trans-3-cis-11-vacceoyl-[acyl-carrier protein] in the cytosol. 3-hydroxyacyl-[acyl-carrier-protein] dehydratase (n-C18:1) (EC 4.2.1.61), encoded by WP_091130389.1 or WP_091133474.1.
- H+ + NADH + Trans-3-cis-11-vacceoyl-[acyl-carrier protein] → NAD+ + Cis-octadec-11-enoyl-[acyl-carrier protein] (n-C18:1) in the cytosol. Enoyl-[acyl-carrier-protein] reductase (NADH) (n-C18:1) (EC 1.3.1.9), encoded by WP_091133473.1 or WP_091135474.1.
- H+ + NADPH + Trans-3-cis-11-vacceoyl-[acyl-carrier protein] → NADP+ + Cis-octadec-11-enoyl-[acyl-carrier protein] (n-C18:1) in the cytosol. Enoyl-[acyl-carrier-protein] reductase (NADPH) (n-C18:1) (EC 1.3.1.10), encoded by WP_091133473.1 or WP_091135474.1.
- Acyl carrier protein + ATP + Hexadecanoate (n-C16:0) → AMP + Palmitoyl-ACP (n-C16:0ACP) + Diphosphate in the cytosol. Acyl-[acyl-carrier-protein] synthetase  (n-C16:0) (EC 6.2.1.20), encoded by WP_091137042.1 or WP_091139140.1 or (WP_009764365.1 and WP_091139140.1).
- Acyl carrier protein + ATP + Hexadecenoate (n-C16:1) → AMP + Cis-hexadec-9-enoyl-[acyl-carrier protein] (n-C16:1) + Diphosphate in the cytosol. Acyl-[acyl-carrier-protein] synthetase  (n-C16:1), encoded by WP_091137042.1 or WP_091139140.1 or (WP_009764365.1 and WP_091139140.1).
- Acyl carrier protein + ATP + Octadecenoate (n-C18:1) → AMP + Cis-octadec-11-enoyl-[acyl-carrier protein] (n-C18:1) + Diphosphate in the cytosol. Acyl-[acyl-carrier-protein] synthetase  (n-C18:1), encoded by WP_091137042.1 or WP_091139140.1 or (WP_009764365.1 and WP_091139140.1).
- Acyl carrier protein + ATP + Octadecanoate (n-C18:0) → AMP + Octadecanoyl-ACP (n-C18:0ACP) + Diphosphate in the cytosol. Acyl-[acyl-carrier-protein] synthetase  (n-C18:0) (EC 6.2.1.20), encoded by WP_091137042.1 or (WP_009764365.1 and WP_091139140.1).
- Acyl carrier protein + ATP + Dodecanoate (n-C12:0) → AMP + Dodecanoyl-ACP (n-C12:0ACP) + Diphosphate in the cytosol. Acyl-[acyl-carrier-protein] synthetase  (n-C12:0) (EC 6.2.1.), encoded by WP_091137042.1 or (WP_009764365.1 and WP_091139140.1).
- Acyl carrier protein + ATP + Decanoate (n-C10:0) → AMP + Decanoyl-ACP (n-C10:0ACP) + Diphosphate in the cytosol. Acyl-[acyl-carrier-protein] synthetase  (n-C10:0) (EC 6.2.1.20), encoded by WP_091137042.1 or (WP_009764365.1 and WP_091139140.1).
- Acyl carrier protein + ATP + Octanoate (n-C8:0) → AMP + Octanoyl-ACP (n-C8:0ACP) + Diphosphate in the cytosol. Acyl-[acyl-carrier-protein] synthetase  (n-C8:0) (EC 6.2.1.), encoded by WP_091137042.1 or (WP_009764365.1 and WP_091139140.1).
- H+ + NADPH + Trans-3-cis-9-palmitoleoyl-[acyl-carrier protein] → Cis-hexadec-9-enoyl-[acyl-carrier protein] (n-C16:1) + NADP+ in the cytosol. Enoyl-[acyl-carrier-protein] reductase (NADPH) (n-C16:1) (EC 1.3.1.10), encoded by WP_091133473.1 or WP_091135474.1.
- H+ + NADPH + Trans-Hexadec-2-enoyl-[acyl-carrier protein] → NADP+ + Palmitoyl-ACP (n-C16:0ACP) in the cytosol. Enoyl-[acyl-carrier-protein] reductase (NADPH) (n-C16:0) (EC 1.3.1.10), encoded by WP_091133473.1 or WP_091135474.1.
- H+ + NADPH + Trans-Tetradec-2-enoyl-[acyl-carrier protein] → Myristoyl-ACP (n-C14:0ACP) + NADP+ in the cytosol. Enoyl-[acyl-carrier-protein] reductase (NADPH) (n-C14:0) (EC 2.3.1.86), encoded by WP_091133473.1 or WP_091135474.1.
- H+ + NADPH + Trans-Dodec-2-enoyl-[acyl-carrier protein] → Dodecanoyl-ACP (n-C12:0ACP) + NADP+ in the cytosol. Enoyl-[acyl-carrier-protein] reductase (NADPH) (n-C12:0) (EC 2.3.1.86), encoded by WP_091133473.1 or WP_091135474.1.
- H+ + NADPH + Trans-Dec-2-enoyl-[acyl-carrier protein] → Decanoyl-ACP (n-C10:0ACP) + NADP+ in the cytosol. Enoyl-[acyl-carrier-protein] reductase (NADPH) (n-C10:0) (EC 2.3.1.86), encoded by WP_091133473.1 or WP_091135474.1.
- Trans-Dec-2-enoyl-[acyl-carrier protein] ⇌ Cis-dec-3-enoyl-[acyl-carrier protein] (n-C10:1) in the cytosol. Trans-2-decenoyl-ACP isomerase, encoded by WP_091133474.1.
- Cis-dec-3-enoyl-[acyl-carrier protein] (n-C10:1) + H+ + Malonyl-[acyl-carrier protein] → 3-oxo-cis-dodec-5-enoyl-[acyl-carrier protein] + Acyl carrier protein + CO2 in the cytosol. 3-oxoacyl-[acyl-carrier-protein] synthase (n-C12:1) (EC 2.3.1.41), encoded by WP_091128451.1 or WP_091132481.1 or WP_091134585.1 or WP_091135100.1.
- 3-oxo-cis-dodec-5-enoyl-[acyl-carrier protein] + H+ + NADPH → (R)-3-hydroxy-cis-dodec-5-enoyl-[acyl-carrier protein] + NADP+ in the cytosol. 3-oxoacyl-[acyl-carrier-protein] reductase (n-C12:1) (EC 1.1.1.100), encoded by WP_091128036.1 or WP_091128455.1 or WP_091135616.1 or WP_091138141.1.
- (R)-3-hydroxy-cis-dodec-5-enoyl-[acyl-carrier protein] → H2O + Trans-3-cis-5-dodecenoyl-[acyl-carrier protein] in the cytosol. 3-hydroxyacyl-[acyl-carrier-protein] dehydratase (n-C12:1) (EC 4.2.1.61), encoded by WP_091130389.1 or WP_091133474.1.
- H+ + NADH + Trans-3-cis-5-dodecenoyl-[acyl-carrier protein] → Cis-dodec-5-enoyl-[acyl-carrier protein] (n-C12:1) + NAD+ in the cytosol. Enoyl-[acyl-carrier-protein] reductase (NADH) (n-C12:1) (EC 1.3.1.9), encoded by WP_091133473.1 or WP_091135474.1.
- Cis-dodec-5-enoyl-[acyl-carrier protein] (n-C12:1) + H+ + Malonyl-[acyl-carrier protein] → 3-oxo-cis-myristol-7-eoyl-[acyl-carrier protein] + Acyl carrier protein + CO2 in the cytosol. 3-oxoacyl-[acyl-carrier-protein] synthase (n-C14:1) (EC 2.3.1.41), encoded by WP_091128451.1 or WP_091132481.1 or WP_091134585.1 or WP_091135100.1.
- 3-oxo-cis-myristol-7-eoyl-[acyl-carrier protein] + H+ + NADPH → (R)-3-hydroxy-cis-myristol-7-eoyl-[acyl-carrier protein] + NADP+ in the cytosol. 3-oxoacyl-[acyl-carrier-protein] reductase (n-C14:1) (EC 1.1.1.100), encoded by WP_091128036.1 or WP_091128455.1 or WP_091135616.1 or WP_091138141.1.
- (R)-3-hydroxy-cis-myristol-7-eoyl-[acyl-carrier protein] → H2O + Trans-3-cis-7-myristoleoyl-[acyl-carrier protein] in the cytosol. 3-hydroxyacyl-[acyl-carrier-protein] dehydratase (n-C14:1) (EC 4.2.1.61), encoded by WP_091130389.1 or WP_091133474.1.
- H+ + NADH + Trans-3-cis-7-myristoleoyl-[acyl-carrier protein] → NAD+ + Cis-tetradec-7-enoyl-[acyl-carrier protein] (n-C14:1) in the cytosol. Enoyl-[acyl-carrier-protein] reductase (NADH) (n-C14:1) (EC 1.3.1.9), encoded by WP_091133473.1 or WP_091135474.1.
- H+ + NADPH + Trans-3-cis-7-myristoleoyl-[acyl-carrier protein] → NADP+ + Cis-tetradec-7-enoyl-[acyl-carrier protein] (n-C14:1) in the cytosol. Enoyl-[acyl-carrier-protein] reductase (NADPH) (n-C14:1) (EC 1.3.1.10), encoded by WP_091133473.1 or WP_091135474.1.
- H+ + NADPH + Trans-3-cis-5-dodecenoyl-[acyl-carrier protein] → Cis-dodec-5-enoyl-[acyl-carrier protein] (n-C12:1) + NADP+ in the cytosol. Enoyl-[acyl-carrier-protein] reductase (NADPH) (n-C12:1) (EC 1.3.1.10), encoded by WP_091133473.1 or WP_091135474.1.
- H+ + NADPH + Trans-Oct-2-enoyl-[acyl-carrier protein] → NADP+ + Octanoyl-ACP (n-C8:0ACP) in the cytosol. Enoyl-[acyl-carrier-protein] reductase (NADPH) (n-C8:0) (EC 2.3.1.86), encoded by WP_091133473.1 or WP_091135474.1.
- H+ + NADPH + Trans-Hex-2-enoyl-[acyl-carrier protein] → Hexanoyl-ACP (n-C6:0ACP) + NADP+ in the cytosol. Enoyl-[acyl-carrier-protein] reductase (NADPH) (n-C6:0) (EC 2.3.1.86), encoded by WP_091133473.1 or WP_091135474.1.
- But-2-enoyl-[acyl-carrier protein] + H+ + NADPH → Butyryl-ACP (n-C4:0ACP) + NADP+ in the cytosol. Enoyl-[acyl-carrier-protein] reductase (NADPH) (n-C4:0) (EC 2.3.1.86), encoded by WP_091133473.1 or WP_091135474.1.
- 2 D-Alanine + ATP ⇌ ADP + D-Alanyl-D-alanine + H+ + Phosphate in the cytosol. D-alanine-D-alanine ligase (reversible) (EC 6.3.2.4), encoded by WP_091133840.1.
- D-Alanyl-D-alanine + ATP + UDP-N-acetylmuramoyl-L-alanyl-D-gamma-glutamyl-meso-2,6-diaminopimelate → ADP + H+ + Phosphate + UDP-N-acetylmuramoyl-L-alanyl-D-glutamyl-meso-2,6-diaminopimeloyl-D-alanyl-D-alanine in the cytosol. UDP-N-acetylmuramoyl-L-alanyl-D-glutamyl-meso-2,6-diaminopimeloyl-D-alanyl-D-alanine synthetase (EC 6.3.2.10), encoded by WP_091133828.1.
- Undecaprenyl phosphate + UDP-N-acetylmuramoyl-L-alanyl-D-glutamyl-meso-2,6-diaminopimeloyl-D-alanyl-D-alanine → Undecaprenyl-diphospho-N-acetylmuramoyl-L-alanyl-D-glutamyl-meso-2,6-diaminopimeloyl-D-alanyl-D-alanine + UMP in the cytosol. Phospho-N-acetylmuramoyl-pentapeptide-transferase (meso-2,6-diaminopimelate) (EC 2.7.8.13), encoded by WP_091133830.1.
- UDP-N-acetyl-D-glucosamine + Undecaprenyl-diphospho-N-acetylmuramoyl-L-alanyl-D-glutamyl-meso-2,6-diaminopimeloyl-D-alanyl-D-alanine → H+ + Undecaprenyl-diphospho-N-acetylmuramoyl-(N-acetylglucosamine)-L-ala-D-glu-meso-2,6-diaminopimeloyl-D-ala-D-ala + UDP in the cytosol. UDP-N-acetylglucosamine-N-acetylmuramyl-(pentapeptide)pyrophosphoryl-undecaprenol N-acetylglucosamine transferase (EC 2.4.1.227), encoded by WP_091134297.1.
- Ethanolamine → Acetaldehyde + Ammonium in the cytosol. Ethanolamine ammonia-lyase (EC 4.3.1.7), no gene assigned.
- ATP [cytosol] + CoA [cytosol] + Decanoate (n-C10:0) [periplasm] + H+ [periplasm] → AMP [cytosol] + Decanoyl-CoA (n-C10:0CoA) [cytosol] + H+ [cytosol] + Diphosphate [cytosol]. Fatty-acid-CoA ligase (decanoate transport via vectoral Co-A coupling), encoded by WP_091131577.1 or WP_091133705.1 or WP_091138574.1.
- Decanoyl-CoA (n-C10:0CoA) + H2O → CoA + Decanoate (n-C10:0) + H+ in the cytosol. Fatty-acid-CoA thioesterase (decanoate) (EC 3.1.2.2), encoded by WP_091130197.1.
- ATP [cytosol] + CoA [cytosol] + Dodecanoate (n-C12:0) [periplasm] + H+ [periplasm] → AMP [cytosol] + Dodecanoyl-CoA (n-C12:0CoA) [cytosol] + H+ [cytosol] + Diphosphate [cytosol]. Fatty-acid-CoA ligase (dodecanoate transport via vectoral Co-A coupling), encoded by WP_091131577.1 or WP_091133705.1 or WP_091138574.1.
- Dodecanoyl-CoA (n-C12:0CoA) + H2O → CoA + Dodecanoate (n-C12:0) + H+ in the cytosol. Fatty-acid-CoA thioesterase (dodecanoate) (EC 3.1.2.2), encoded by WP_091130197.1.
- ATP [cytosol] + CoA [cytosol] + H+ [periplasm] + Tetradecanoate (n-C14:0) [periplasm] → AMP [cytosol] + H+ [cytosol] + Diphosphate [cytosol] + Tetradecanoyl-CoA (n-C14:0CoA) [cytosol]. Fatty-acid-CoA ligase (tetradecanoate transport via vectoral Co-A coupling), encoded by WP_091131577.1 or WP_091133705.1 or WP_091138574.1.
- H2O + Tetradecanoyl-CoA (n-C14:0CoA) → CoA + H+ + Tetradecanoate (n-C14:0) in the cytosol. Fatty-acid-CoA thioesterase (tetradecanoate) (EC 3.1.2.2), encoded by WP_091130197.1.
- ATP [cytosol] + CoA [cytosol] + H+ [periplasm] + Tetradecenoate (n-C14:1) [periplasm] → AMP [cytosol] + H+ [cytosol] + Diphosphate [cytosol] + Tetradecenoyl-CoA (n-C14:1CoA) [cytosol]. Fatty-acid-CoA ligase (tetradecenoate transport via vectoral Co-A coupling), encoded by WP_091131577.1 or WP_091133705.1 or WP_091138574.1.
- H2O + Tetradecenoyl-CoA (n-C14:1CoA) → CoA + H+ + Tetradecenoate (n-C14:1) in the cytosol. Fatty-acid-CoA thioesterase (tetradecenoate), encoded by WP_091130197.1.
- ATP [cytosol] + CoA [cytosol] + H+ [periplasm] + Hexadecanoate (n-C16:0) [periplasm] → AMP [cytosol] + H+ [cytosol] + Palmitoyl-CoA (n-C16:0CoA) [cytosol] + Diphosphate [cytosol]. Fatty-acid-CoA ligase (hexadecanoate transport via vectoral Co-A coupling), encoded by WP_091131577.1 or WP_091133705.1 or WP_091138574.1.
- H2O + Palmitoyl-CoA (n-C16:0CoA) → CoA + H+ + Hexadecanoate (n-C16:0) in the cytosol. Fatty-acid-CoA thioesterase (hexadecanoate) (EC 3.1.2.22), encoded by WP_091130197.1.
- ATP [cytosol] + CoA [cytosol] + H+ [periplasm] + Hexadecenoate (n-C16:1) [periplasm] → AMP [cytosol] + H+ [cytosol] + Hexadecenoyl-CoA (n-C16:1CoA) [cytosol] + Diphosphate [cytosol]. Fatty-acid-CoA ligase (hexadecenoate transport via vectoral Co-A coupling), encoded by WP_091131577.1 or WP_091133705.1 or WP_091138574.1.
- H2O + Hexadecenoyl-CoA (n-C16:1CoA) → CoA + H+ + Hexadecenoate (n-C16:1) in the cytosol. Fatty-acid-CoA thioesterase (hexadecenoate), encoded by WP_091130197.1.
- ATP [cytosol] + CoA [cytosol] + H+ [periplasm] + Octadecanoate (n-C18:0) [periplasm] → AMP [cytosol] + H+ [cytosol] + Diphosphate [cytosol] + Stearoyl-CoA (n-C18:0CoA) [cytosol]. Fatty-acid-CoA ligase (octadecanoate transport via vectoral Co-A coupling), encoded by WP_091131577.1 or WP_091133705.1 or WP_091138574.1.
- H2O + Stearoyl-CoA (n-C18:0CoA) → CoA + H+ + Octadecanoate (n-C18:0) in the cytosol. Fatty-acid-CoA thioesterase (octadecanoate) (EC 3.1.2.2), encoded by WP_091130197.1.
- ATP [cytosol] + CoA [cytosol] + H+ [periplasm] + Octadecenoate (n-C18:1) [periplasm] → AMP [cytosol] + H+ [cytosol] + Octadecenoyl-CoA (n-C18:1CoA) [cytosol] + Diphosphate [cytosol]. Fatty-acid-CoA ligase (octadecenoate transport via vectoral Co-A coupling), encoded by WP_091131577.1 or WP_091133705.1 or WP_091138574.1.
- H2O + Octadecenoyl-CoA (n-C18:1CoA) → CoA + H+ + Octadecenoate (n-C18:1) in the cytosol. Fatty-acid-CoA thioesterase (octadecenoate), encoded by WP_091130197.1.
- ATP [cytosol] + CoA [cytosol] + H+ [periplasm] + Hexanoate (n-C6:0) [periplasm] → AMP [cytosol] + H+ [cytosol] + Hexanoyl-CoA (n-C6:0CoA) [cytosol] + Diphosphate [cytosol]. Fatty-acid-CoA ligase (hexanoate transport via vectoral Co-A coupling), encoded by WP_091131577.1 or WP_091133705.1 or WP_091138574.1.
- H2O + Hexanoyl-CoA (n-C6:0CoA) → CoA + H+ + Hexanoate (n-C6:0) in the cytosol. Fatty-acid-CoA thioesterase (hexanoate), encoded by WP_091130197.1.
- ATP [cytosol] + CoA [cytosol] + H+ [periplasm] + Octanoate (n-C8:0) [periplasm] → AMP [cytosol] + H+ [cytosol] + Octanoyl-CoA (n-C8:0CoA) [cytosol] + Diphosphate [cytosol]. Fatty-acid-CoA ligase (octanoate transport via vectoral Co-A coupling), encoded by WP_091131577.1 or WP_091133705.1 or WP_091138574.1.
- H2O + Octanoyl-CoA (n-C8:0CoA) → CoA + H+ + Octanoate (n-C8:0) in the cytosol. Fatty-acid-CoA thioesterase (octanoate), encoded by WP_091130197.1.
- Acetyl-CoA + D-Glucosamine 1-phosphate → N-Acetyl-D-glucosamine 1-phosphate + CoA + H+ in the cytosol. Glucosamine-1-phosphate N-acetyltransferase (EC 2.3.1.157), encoded by WP_091135064.1.
- N-Acetyl-D-glucosamine 1-phosphate + H+ + UTP → Diphosphate + UDP-N-acetyl-D-glucosamine in the cytosol. UDP-N-acetylglucosamine diphosphorylase (EC 2.7.7.23), encoded by WP_091135064.1.
- Phosphoenolpyruvate + UDP-N-acetyl-D-glucosamine → Phosphate + UDP-N-acetyl-3-O-(1-carboxyvinyl)-D-glucosamine in the cytosol. UDP-N-acetylglucosamine 1-carboxyvinyltransferase (EC 2.5.1.7), encoded by WP_091137768.1.
- H+ + NADPH + UDP-N-acetyl-3-O-(1-carboxyvinyl)-D-glucosamine → NADP+ + UDP-N-acetylmuramate in the cytosol. UDP-N-acetylenolpyruvoylglucosamine reductase (EC 1.3.1.98), encoded by WP_091133838.1.
- L-Alanine + ATP + UDP-N-acetylmuramate → ADP + H+ + Phosphate + UDP-N-acetylmuramoyl-L-alanine in the cytosol. UDP-N-acetylmuramoyl-L-alanine synthetase (EC 6.3.2.8), encoded by WP_091133836.1.
- ATP + D-Glutamate + UDP-N-acetylmuramoyl-L-alanine → ADP + H+ + Phosphate + UDP-N-acetylmuramoyl-L-alanyl-D-glutamate in the cytosol. UDP-N-acetylmuramoyl-L-alanyl-D-glutamate synthetase (EC 6.3.2.9), encoded by WP_091133832.1.
- Meso-2,6-Diaminoheptanedioate + ATP + UDP-N-acetylmuramoyl-L-alanyl-D-glutamate → ADP + H+ + Phosphate + UDP-N-acetylmuramoyl-L-alanyl-D-gamma-glutamyl-meso-2,6-diaminopimelate in the cytosol. UDP-N-acetylmuramoyl-L-alanyl-D-glutamyl-meso-2,6-diaminopimelate synthetase (EC 6.3.2.13), encoded by WP_091133826.1.
- CTP + D-Glucose 1-phosphate + H+ ⇌ Diphosphate + CDP-glucose in the cytosol. Alpha-D-glucose cytidylyltransferase (EC 2.7.7.33), no gene assigned.
- CDP-glucose → H2O + CDP-4-dehydro-6-deoxy-D-glucose in the cytosol. CDP glucose 4 6 dehydratase (EC 4.2.1.45), no gene assigned.
- H+ + NADH + CDP-4-dehydro-6-deoxy-D-glucose → H2O + NAD+ + CDP-4-dehydro-3-6-dideoxy-D-glucose in the cytosol. CDP 4 dehydro 6 deoxyglucose reductase, no gene assigned.
- H+ + NADH + CDP-4-dehydro-3-6-dideoxy-D-glucose → NAD+ + CDP-abequose in the cytosol. CDP abequose synthase, no gene assigned.
- CDP-abequose + Undecaprenyl diphosphate galactose-rhamnose-mannose → CDP + H+ + Undecaprenyl diphosphate galactose-rhamnose-mannose-abequose in the cytosol. Abequosyl transferase, no gene assigned.
- Acetyl-CoA + Undecaprenyl diphosphate galactose-rhamnose-mannose-abequose → CoA + Undecaprenyl diphosphate galactose-rhamnose-mannose-abequose-acetyl in the cytosol. O-antigen Acetyl-Transferase, no gene assigned.
- DTTP + D-Glucose 1-phosphate + H+ → DTDPglucose + Diphosphate in the cytosol. Glucose-1-phosphate thymidylyltransferase (EC 2.7.7.24), encoded by WP_091135528.1.
- DTDPglucose → DTDP-4-dehydro-6-deoxy-D-glucose + H2O in the cytosol. DTDPglucose 4,6-dehydratase (EC 4.2.1.46), encoded by WP_091135526.1 or WP_091139960.1.
- DTDP-4-dehydro-6-deoxy-D-glucose → DTDP-4-dehydro-6-deoxy-L-mannose in the cytosol. DTDP-4-dehydrorhamnose 3,5-epimerase (EC 5.1.3.13), encoded by WP_091135635.1.
- DTDP-4-dehydro-6-deoxy-L-mannose + H+ + NADPH → DTDP-L-rhamnose + NADP+ in the cytosol. DTDP-4-dehydrorhamnose reductase (EC 1.1.1.133), encoded by WP_091132055.1 or WP_091139582.1.
- DTDP-L-rhamnose + Undecaprenyl diphosphate galactose → DTDP + H+ + Undecaprenyl diphosphate galactose-rhamnose in the cytosol. Rhamnosyl transferase, no gene assigned.
- GDP-D-mannose + Undecaprenyl diphosphate galactose-rhamnose → GDP + H+ + Undecaprenyl diphosphate galactose-rhamnose-mannose in the cytosol. Mannosyl transferase, no gene assigned.
- D-Glucose 1-phosphate + H+ + UTP → Diphosphate + UDPglucose in the cytosol. UTP-glucose-1-phosphate uridylyltransferase (irreversible) (EC 2.7.7.9), encoded by WP_091137417.1.
- H2O + 2 NAD+ + UDPglucose → 3 H+ + 2 NADH + UDP-D-glucuronate in the cytosol. UDPglucose 6-dehydrogenase (EC 1.1.1.22), encoded by WP_091129265.1 or WP_091129989.1.
- D-Fructose 6-phosphate + L-Glutamine → D-Glucosamine 6-phosphate + L-Glutamate in the cytosol. Glutamine-fructose-6-phosphate transaminase (EC 2.6.1.16), encoded by WP_091131353.1 or WP_091134639.1.
- D-Glucosamine 1-phosphate ⇌ D-Glucosamine 6-phosphate in the cytosol. Phosphoglucosamine mutase (EC 5.4.2.10), encoded by WP_091133854.1.
- D-Glutamate ⇌ L-Glutamate in the cytosol. Glutamate racemase (EC 5.1.1.3), encoded by WP_091139214.1.
- H2O + Two linked disacharide pentapeptide and tripeptide murein units (uncrosslinked, middle of chain) → D-Alanine + Two linked disacharide tetrapeptide and tripeptide murein units (uncrosslinked, middle of chain) in the extracellular space. Murein D,D-carboxypeptidase (murein5p3p) (periplasm) (EC 3.4.16.4), encoded by WP_091130841.1.
- H2O + 1D-myo-Inositol 1-phosphate → Myo-Inositol + Phosphate in the cytosol. Myo-inositol 1-phosphatase (EC 3.1.3.25), encoded by WP_091134108.1 or WP_091137553.1.
- 2 Undecaprenyl-diphospho-N-acetylmuramoyl-(N-acetylglucosamine)-L-ala-D-glu-meso-2,6-diaminopimeloyl-D-ala-D-ala → 2 H+ + Two linked disacharide pentapeptide murein units (uncrosslinked, middle of chain) + 2 Undecaprenyl diphosphate in the extracellular space. Murein polymerizing transglycosylase, encoded by WP_091132088.1.
- Two linked disacharide pentapeptide murein units (uncrosslinked, middle of chain) → D-Alanine + Two disacharide linked murein units, pentapeptide crosslinked tetrapeptide (A2pm->D-ala) (middle of chain) in the extracellular space. Murein crosslinking transpeptidase 1A:(A2pm->D-ala) (periplasm), encoded by WP_091132088.1.
- H2O + Two disacharide linked murein units, pentapeptide crosslinked tetrapeptide (A2pm->D-ala) (middle of chain) → D-Alanine + Two disacharide linked murein units, tetrapeptide corsslinked tetrapeptide (A2pm->D-ala) (middle of chain) in the extracellular space. Murein D,D-carboxypeptidase (murein5px4p) (periplasm) (EC 3.4.16.4), encoded by WP_091130841.1.
- Two linked disacharide pentapeptide murein units (uncrosslinked, middle of chain) → D-Alanyl-D-alanine + Two disacharide linked murein units, pentapeptide corsslinked tripeptide (A2pm->A2pm) (middle of chain) in the extracellular space. Murein crosslinking transpeptidase 1B:(A2pm->A2pm) (periplasm), encoded by WP_091132088.1.
- H2O + Two linked disacharide pentapeptide murein units (uncrosslinked, middle of chain) → D-Alanine + Two linked disacharide pentapeptide and tetrapeptide murein units (uncrosslinked, middle of chain) in the extracellular space. Murein D,D-carboxypeptidase (murein5p5p) (periplasm) (EC 3.4.16.4), encoded by WP_091130841.1.
- H2O + Two linked disacharide pentapeptide and tetrapeptide murein units (uncrosslinked, middle of chain) → D-Alanine + Two linked disacharide tetrapeptide murein units (uncrosslinked, middle of chain) in the extracellular space. Murein D,D-carboxypeptidase (murein5p4p) (periplasm) (EC 3.4.16.4), encoded by WP_091130841.1.
- Two linked disacharide pentapeptide murein units (uncrosslinked, middle of chain) + Undecaprenyl-diphospho-N-acetylmuramoyl-(N-acetylglucosamine)-L-ala-D-glu-meso-2,6-diaminopimeloyl-D-ala-D-ala → H+ + Three linked disacharide pentapeptide murein units (uncrosslinked, middle of chain) + Undecaprenyl diphosphate in the extracellular space. Murein polymerizing transglycosylase 2 (three linked units), encoded by WP_091132088.1.
- Three linked disacharide pentapeptide murein units (uncrosslinked, middle of chain) → 2 D-Alanine + Three disacharide linked murein units (pentapeptide crosslinked tetrapeptide (A2pm->D-ala) tetrapeptide corsslinked tetrapeptide (A2pm->D-ala)) (middle of chain) in the extracellular space. Murein crosslinking transpeptidase 1A:(A2pm->D-ala) (periplasm), encoded by WP_091132088.1.
- H2O + Three disacharide linked murein units (pentapeptide crosslinked tetrapeptide (A2pm->D-ala) tetrapeptide corsslinked tetrapeptide (A2pm->D-ala)) (middle of chain) → D-Alanine + Three disacharide linked murein units (tetrapeptide crosslinked tetrapeptide (A2pm->D-ala) & tetrapeptide corsslinked tetrapeptide (A2pm->D-ala)) (middle of chain) in the extracellular space. Murein D,D-carboxypeptidase (murein5px4px4p) (periplasm) (EC 3.4.16.4), encoded by WP_091130841.1.
- H2O + Undecaprenyl diphosphate → H+ + Phosphate + Undecaprenyl phosphate in the cytosol. Undecaprenyl-diphosphatase, encoded by WP_091138807.1.
- 2 H+ + Undecaprenyl phosphate + UDPgalactose → UMP + Undecaprenyl diphosphate galactose in the cytosol. Undecaprenol-phosphate galactosephosphotransferase, no gene assigned.
- GDP-D-mannose + H2O → GMP + 2 H+ + D-Mannose 1-phosphate in the cytosol. GDP-mannose phyrophosphatase (EC 3.6.1.21), encoded by WP_091133053.1.
- GDP + H+ + D-Mannose 1-phosphate → GDP-D-mannose + Phosphate in the cytosol. Mannose-1-phosphate guanylyltransferase (GDP) (EC 2.7.7.22), encoded by WP_091129429.1.